MapMan bin: Solute transport > carrier-mediated transport > BART superfamily > AEC family > auxin transporter (PILS)
Species: Marchantia polymorpha
Database: MapMan bin assignment (PLAZA 5.0)
Identifier: 24.2.5.2.2
Parent bin: Solute transport > carrier-mediated transport > BART superfamily > AEC family

Genes assigned to this bin (3):
- Mapoly0055s0125
- Mapoly0092s0043
- Mapoly0134s0020
